Ligand: cdh6
Organism: Danio rerio

Receptors in cell-cell communication lists:
1. cdh10a: listed by ConnectomeDB2025; inferred from the human pair; PMID 29742438
2. cdh6: listed by ConnectomeDB2025; inferred from the human pair; PMID 29742438